Organism: Hafnia paralvei. Proteins placed by automatic annotation (unreviewed entries).

Sub-pathway: 4-amino-4-deoxy-alpha-L-arabinose undecaprenyl phosphate from UDP-4-deoxy-4-formamido-beta-L-arabinose and undecaprenyl phosphate
Step 1 of 2: undecaprenyl-phosphate 4-deoxy-4-formamido-L-arabinose transferase (EC 2.4.2.53). Genes: arnC (CJD50_19470, A0A2A2M7Q1)
  UDP-4-deoxy-4-formamido-beta-L-arabinose + di-trans,octa-cis-undecaprenyl phosphate = 4-deoxy-4-formamido-alpha-L-arabinopyranosyl di-trans,octa-cis-undecaprenyl phosphate + UDP [RHEA:27722]
Step 2 of 2: 4-deoxy-4-formamido-L-arabinose-phosphoundecaprenol deformylase (EC 3.5.1.n3). Genes: arnD (CJD50_19460, A0A2A2M7J8)
  4-deoxy-4-formamido-alpha-L-arabinopyranosyl di-trans,octa-cis-undecaprenyl phosphate + H2O = 4-amino-4-deoxy-alpha-L-arabinopyranosyl di-trans,octa-cis-undecaprenyl phosphate + formate [RHEA:27734]

Pathway: 4-amino-4-deoxy-alpha-L-arabinose undecaprenyl phosphate biosynthesis (glycolipid biosynthesis) in Hafnia paralvei.
